RNA polymerase - Dokdonia donghaensis
KEGG pathway ddo03020
Organism: Dokdonia donghaensis (Prokaryotes > Bacteria > Bacteroidota > Dokdonia)
Derived from the reference map by orthology, which does not show that the pathway is active here.
Class: Genetic Information Processing > Transcription

Genes:
rpoB (I597_2684): DNA-directed RNA polymerase subunit beta [K03043; EC 2.7.7.6]
rpoC (I597_2683): DNA-directed RNA polymerase subunit beta' [K03046; EC 2.7.7.6]
rpoA (I597_1288): DNA-directed RNA polymerase subunit alpha [K03040; EC 2.7.7.6]
